Complex: Predicted complex RFTN2-TNNI2
Organism: Homo sapiens
Complex Portal accession: CPX-22377

Components:
TNNI2 (Troponin I, fast skeletal muscle, UniProt P48788)
RFTN2 (Raftlin-2, UniProt Q52LD8)

hu.MAP: huMAP3_11830.1
Evidence: machine learning method evidence used in automatic assertion (ECO:0008004)